Organism: Microvirga subterranea. Proteins placed by automatic annotation (unreviewed entries).

Other members. Genes: DES45_1264 (A0A370H7T5), DES45_104231 (A0A370HLV7)

Pathway: UDP-alpha-D-xylose biosynthesis (nucleotide-sugar biosynthesis) in Microvirga subterranea.
